L-lysine biosynthesis via DAP pathway in Heliorestis convoluta

Class: Amino-acid biosynthesis. Proteins placed by automatic annotation (unreviewed entries).

Sub-pathway: (S)-tetrahydrodipicolinate from L-aspartate
Step 1 of 4: aspartate kinase (EC 2.7.2.4). Genes: FTV88_2139 (A0A5Q2MZY0), FTV88_1647 (A0A5Q2N2B6)
  L-aspartate + ATP = 4-phospho-L-aspartate + ADP [RHEA:23776]
Step 2 of 4: aspartate-semialdehyde dehydrogenase (EC 1.2.1.11). Genes: asd (FTV88_2138, A0A5Q2N3R5)
  L-aspartate 4-semialdehyde + phosphate + NADP(+) = 4-phospho-L-aspartate + NADPH + H(+) [RHEA:24284]
Step 3 of 4: 4-hydroxy-tetrahydrodipicolinate synthase (EC 4.3.3.7). Genes: lstokes (FTV88_2140, A0A5Q2MZP8)
  L-aspartate 4-semialdehyde + pyruvate = (2S,4S)-4-hydroxy-2,3,4,5-tetrahydrodipicolinate + H2O + H(+) [RHEA:34171]
Step 4 of 4: 4-hydroxy-tetrahydrodipicolinate reductase (EC 1.17.1.8). Genes: jbaker (FTV88_2135, A0A5Q2N2Y0)
  (S)-2,3,4,5-tetrahydrodipicolinate + NADP(+) + H2O = (2S,4S)-4-hydroxy-2,3,4,5-tetrahydrodipicolinate + NADPH + H(+) [RHEA:35331]
  (S)-2,3,4,5-tetrahydrodipicolinate + NAD(+) + H2O = (2S,4S)-4-hydroxy-2,3,4,5-tetrahydrodipicolinate + NADH + H(+) [RHEA:35323]

Sub-pathway: DL-2,6-diaminopimelate from (S)-tetrahydrodipicolinate
Step 1 of 1: diaminopimelate dehydrogenase (EC 1.4.1.16). Genes: FTV88_2313 (A0A5Q2N291)
  meso-2,6-diaminopimelate + NADP(+) + H2O = (S)-2-amino-6-oxoheptanedioate + NH4(+) + NADPH + H(+) [RHEA:13561]

Sub-pathway: LL-2,6-diaminopimelate from (S)-tetrahydrodipicolinate (aminotransferase route)
Step 1 of 1: LL-diaminopimelate aminotransferase (EC 2.6.1.83). Genes: dapL (FTV88_2499, A0A5Q2N5I4)
  (2S,6S)-2,6-diaminopimelate + 2-oxoglutarate = (S)-2,3,4,5-tetrahydrodipicolinate + L-glutamate + H2O + H(+) [RHEA:23988]

Sub-pathway: DL-2,6-diaminopimelate from LL-2,6-diaminopimelate
Step 1 of 1: diaminopimelate epimerase (EC 5.1.1.7). Genes: dapF (FTV88_1872, A0A5Q2N6S6)
  (2S,6S)-2,6-diaminopimelate = meso-2,6-diaminopimelate [RHEA:15393]

Sub-pathway: L-lysine from DL-2,6-diaminopimelate
Step 1 of 1: diaminopimelate decarboxylase (EC 4.1.1.20). Genes: lysA (FTV88_3330, A0A5Q2NAA4)
  meso-2,6-diaminopimelate + H(+) = L-lysine + CO2 [RHEA:15101]
